Organism: Solanum lycopersicum
Source: MapMan bin assignment (PLAZA 5.0)

Genes assigned to this bin (7):
- LOC101247231 (cullin-1-like)
- LOC101248129 (cullin-1-like)
- LOC101249757 (cullin-1)
- LOC101255534 (cullin-1)
- Solyc01g067140.2
- Solyc01g067210.4
- Solyc06g008710.3

MapMan bin: Protein homeostasis > ubiquitin-proteasome system > ubiquitin-fold protein conjugation > Cullin-based ubiquitylation complexes > SKP1-CUL1-FBX (SCF) E3 ubiquitin ligase complexes > scaffold component CUL1/CUL2
Identifier: 19.2.2.8.1.1
Parent bin: Protein homeostasis > ubiquitin-proteasome system > ubiquitin-fold protein conjugation > Cullin-based ubiquitylation complexes > SKP1-CUL1-FBX (SCF) E3 ubiquitin ligase complexes
